Riboflavin biosynthesis in Chengkuizengella marina

Class: Cofactor biosynthesis. Proteins placed by automatic annotation (unreviewed entries).

Sub-pathway: 2-hydroxy-3-oxobutyl phosphate from D-ribulose 5-phosphate
Step 1 of 1: 3,4-dihydroxy-2-butanone-4-phosphate synthase (EC 4.1.99.12); GTP cyclohydrolase II (EC 3.5.4.25). Genes: ribBA (ERL59_15835, A0A6N9Q6K7)
  D-ribulose 5-phosphate = (2S)-2-hydroxy-3-oxobutyl phosphate + formate + H(+) [RHEA:18457]
  GTP + 4 H2O = 2,5-diamino-6-hydroxy-4-(5-phosphoribosylamino)-pyrimidine + formate + 2 phosphate + 3 H(+) [RHEA:23704]

Sub-pathway: 5-amino-6-(D-ribitylamino)uracil from GTP
Step 1 of 4: GTP cyclohydrolase II (EC 3.5.4.25). Genes: ERL59_20325 (A0A6N9Q8Q4)
  GTP + 4 H2O = 2,5-diamino-6-hydroxy-4-(5-phosphoribosylamino)-pyrimidine + formate + 2 phosphate + 3 H(+) [RHEA:23704]
Step 2 of 4: diaminohydroxyphosphoribosylaminopyrimidine deaminase (EC 3.5.4.26); 5-amino-6-(5-phosphoribosylamino)uracil reductase (EC 1.1.1.193). Genes: ribD (ERL59_20330, A0A6N9Q8S6)
  2,5-diamino-6-hydroxy-4-(5-phosphoribosylamino)-pyrimidine + H2O + H(+) = 5-amino-6-(5-phospho-D-ribosylamino)uracil + NH4(+) [RHEA:21868]
  5-amino-6-(5-phospho-D-ribitylamino)uracil + NADP(+) = 5-amino-6-(5-phospho-D-ribosylamino)uracil + NADPH + H(+) [RHEA:17845]

Sub-pathway: riboflavin from 2-hydroxy-3-oxobutyl phosphate and 5-amino-6-(D-ribitylamino)uracil
Step 1 of 2: 6,7-dimethyl-8-ribityllumazine synthase (EC 2.5.1.78). Genes: ribH (ERL59_15840, A0A6N9Q6T9)
  (2S)-2-hydroxy-3-oxobutyl phosphate + 5-amino-6-(D-ribitylamino)uracil = 6,7-dimethyl-8-(1-D-ribityl)lumazine + phosphate + 2 H2O + H(+) [RHEA:26152]

Not placed at a step:
Other members. Genes: ribD (ERL59_10060, A0A6N9Q3D7)
